Hopanoid biosynthesis in Streptomyces toyocaensis

Class: Secondary metabolite biosynthesis. Proteins placed by automatic annotation (unreviewed entries).

Other members. Genes: BU52_02705 (A0A081XZK6)
